# Ascorbate and aldarate metabolism - Temnothorax americanus
KEGG pathway tame00053
Organism: Temnothorax americanus (Eukaryotes > Animals > Insects > Hymenoptera)
Genes are placed on KEGG's reference pathway by orthology. The organism may not use every step.
Only part of this genome's gene assignments is listed here.
Class: Metabolism > Carbohydrate metabolism

Ascorbate biosynthesis, animals, glucose-1P => ascorbate (module M00129, partly present)
(1) D-Glucose 1-phosphate => UDP-glucose. UTP + D-Glucose 1-phosphate <=> Diphosphate + UDP-glucose (R00289, EC 2.7.7.9). Catalysed by UTP--glucose-1-phosphate uridylyltransferase: Ugp (143898357).
(2) UDP-glucose => UDP-glucuronate. UDP-glucose + H2O + 2 NAD+ <=> UDP-glucuronate + 2 NADH + 2 H+ (R00286, EC 1.1.1.22). Catalysed by UDPglucose 6-dehydrogenase: Sgl (143895481).
(3) UDP-glucuronate <=> beta-D-Glucuronoside. Reaction R01383.
(4) beta-D-Glucuronoside => D-Glucuronate. H2O + beta-D-Glucuronoside <=> D-Glucuronate + Alcohol (R01478, EC 3.2.1.31). Catalysed by beta-glucuronidase: 143903544.
(5) D-Glucuronate <=> L-Gulonate. L-Gulonate + NADP+ <=> D-Glucuronate + NADPH + H+ (R01481, EC 1.1.1.2). Catalysed by alcohol dehydrogenase (NADP+): 143898724.
(6) L-Gulonate <=> L-Gulono-1,4-lactone. L-Gulono-1,4-lactone + H2O <=> L-Gulonate (R02933, EC 3.1.1.17). Catalysed by gluconolactonase: 143908515.
(7) L-Gulono-1,4-lactone => Ascorbate. Reaction R03184 then R00647 or R10053.

Further reactions
  myo-Inositol => D-Glucuronate. myo-Inositol + Oxygen <=> D-Glucuronate + H2O (R01184, EC 1.13.99.1). Catalysed by inositol oxygenase: Miox (143898999).
  D-Glucuronolactone <=> D-Glucarate. D-Glucuronolactone + NAD+ + 2 H2O <=> D-Glucarate + NADH + H+ (R02957, EC 1.2.1.3). Catalysed by aldehyde dehydrogenase (NAD+): Aldh (143896152), 143908194; aldehyde dehydrogenase family 7 member A1: Aldh7a1 (143904178).
  2,5-Dioxopentanoate <=> 2-Oxoglutarate. 2,5-Dioxopentanoate + NADP+ + H2O <=> 2-Oxoglutarate + NADPH + H+ (R00264, EC 1.2.1.3). Catalysed by aldehyde dehydrogenase (NAD+): Aldh, 143908194.
